A KEGG organism pathway
Organism: Suicoccus acidiformans (Prokaryotes > Bacteria > Bacilli > Suicoccus)
Derived from the reference map by orthology, which does not show that the pathway is active here.

Reactions:
  3-Oxohexanoyl-CoA <=> Butanoyl-CoA + Acetyl-CoA. Acetyl-CoA + Butanoyl-CoA <=> CoA + 3-Oxohexanoyl-CoA (R01177, EC 2.3.1.9). Catalysed by acetyl-CoA C-acetyltransferase: CL176_01775.
  Acetoacetyl-CoA <=> Acetyl-CoA. 2 Acetyl-CoA <=> CoA + Acetoacetyl-CoA (R00238, EC 2.3.1.9). Catalysed by acetyl-CoA C-acetyltransferase: CL176_01775.
  Primary alcohol <=> Aldehyde. Primary alcohol + NAD+ <=> Aldehyde + NADH + H+ (R00623, EC 1.1.1.1). Catalysed by acetaldehyde dehydrogenase / alcohol dehydrogenase: CL176_05815.
  Aldehyde <=> Fatty acid. Aldehyde + NAD+ + H2O <=> Fatty acid + NADH + H+ (R00631, EC 1.2.1.3). Catalysed by aldehyde dehydrogenase (NAD+): CL176_06815, CL176_04805.

This pathway is Fatty acid degradation - Suicoccus acidiformans.
KEGG pathway abae00071
Class: Metabolism > Lipid metabolism
